Organism: Mus musculus (translated from human by orthology)
Modification: phosphorylation

Substrates and sites (the sources may list a subunit or partner of the modifying enzyme):
Becn1: Ser88 [PhosphoSite, REACH, RLIMS-P, SIGNOR, Sparser; PMID 25693418, 26546165, 30767700, 31877888]
Eef2k: Ser376 [SIGNOR; PMID 12171600]; Ser379 [HPRD, KEA, PhosphoSite, SIGNOR, phosphoELM; PMID 12171600, 14709557]
Hspb1: Ser15 [HPRD, KEA, PhosphoSite, REACH, SIGNOR, Sparser, dbPTM, phosphoELM; PMID 1332886, 16565220, 18088087, 18212344, 18669648, 18691976, 18767875, 19007248, 19562805, 19651622, 19664994, 20058876, 20068231, 20166139, 20230923, 8774846, 34516752, 10383393, 16964243, 17081983]; Ser86 [HPRD, KEA, PhosphoSite, REACH, SIGNOR, Sparser, phosphoELM; PMID 1332886, 16565220, 16964243, 17924679, 18088087, 18212344, 18578522, 18669648, 18691976, 18707149, 18767875, 19007248, 19415658, 19562805, 19651622, 19664994, 19664995, 19691289, 20058876, 20068231, 20166139, 8774846, 34516752]
Rcsd1: Ser179 [HPRD, PhosphoSite, REACH, RLIMS-P, SIGNOR, Sparser, dbPTM; PMID 15850461, 19367720, 19690332]; Ser244 [SIGNOR, Sparser; PMID 15850461]
Tab3: Ser508 [PhosphoSite, dbPTM; PMID 18021073]; Ser510 [PhosphoSite, dbPTM; PMID 18021073]
Wnk4: Ser575 [PhosphoSite]
Zfp36: Ser52 [PhosphoSite]; Ser178 [PhosphoSite]

Enzyme: Mapkapk3
Protein name: MAP kinase-activated protein kinase 3